A KEGG organism pathway
Organism: Peromyscus maniculatus bairdii (prairie deer mouse) (Eukaryotes > Animals > Mammals > Rodents)
Projected from a reference pathway through KEGG orthologs, so not all of it need apply to this organism.
Only part of this genome's gene assignments is listed here.

Reaction sequence 1
(1) GTP => (8S)-3',8-Cyclo-7,8-dihydroguanosine 5'-triphosphate. GTP + S-Adenosyl-L-methionine + Reduced acceptor <=> (8S)-3',8-Cyclo-7,8-dihydroguanosine 5'-triphosphate + 5'-Deoxyadenosine + L-Methionine + Acceptor (R09394, EC 4.1.99.22). Catalysed by GTP 3',8-cyclase / cyclic pyranopterin monophosphate synthase: Mocs1 (102928881).
(2) (8S)-3',8-Cyclo-7,8-dihydroguanosine 5'-triphosphate => Precursor Z. (8S)-3',8-Cyclo-7,8-dihydroguanosine 5'-triphosphate + H2O <=> Precursor Z + Diphosphate (R11372, EC 4.6.1.17). Catalysed by GTP 3',8-cyclase / cyclic pyranopterin monophosphate synthase: Mocs1.
(3) Precursor Z => Molybdopterin. Precursor Z + 2 Thiocarboxy-[sulfur-carrier protein] <=> Molybdopterin + 2 Sulfur-carrier protein (R09395, EC 2.8.1.12). Catalysed by molybdopterin synthase catalytic subunit: Mocs2 (102914227).
(4) Molybdopterin => Adenylated molybdopterin. ATP + Molybdopterin <=> Diphosphate + Adenylated molybdopterin (R09726, EC 2.7.7.75). Catalysed by gephyrin: Gphn (102918224).
(5) Adenylated molybdopterin => Molybdoenzyme molybdenum cofactor. Adenylated molybdopterin + Molybdate <=> Molybdoenzyme molybdenum cofactor + AMP + H2O (R09735, EC 2.10.1.1). Catalysed by gephyrin: Gphn.

Reaction sequence 2 (genes listed for only part of it)
(1) GTP => Formamidopyrimidine nucleoside triphosphate. GTP + H2O <=> Formamidopyrimidine nucleoside triphosphate (R00428, EC 3.5.4.16). Catalysed by GTP cyclohydrolase IA: Gch1 (102914365).
(2) Formamidopyrimidine nucleoside triphosphate => 2,5-Diaminopyrimidine nucleoside triphosphate. Formamidopyrimidine nucleoside triphosphate + H2O <=> 2,5-Diaminopyrimidine nucleoside triphosphate + Formate (R05046, EC 3.5.4.16). Catalysed by GTP cyclohydrolase IA: Gch1.
(3) 2,5-Diaminopyrimidine nucleoside triphosphate <=> 2,5-Diamino-6-(5'-triphosphoryl-3',4'-trihydroxy-2'-oxopentyl)-amino-4-oxopyrimidine (R05048, EC 3.5.4.16). Catalysed by GTP cyclohydrolase IA: Gch1.
(4) 2,5-Diamino-6-(5'-triphosphoryl-3',4'-trihydroxy-2'-oxopentyl)-amino-4-oxopyrimidine => 7,8-Dihydroneopterin 3'-triphosphate. 7,8-Dihydroneopterin 3'-triphosphate + H2O <=> 2,5-Diamino-6-(5'-triphosphoryl-3',4'-trihydroxy-2'-oxopentyl)-amino-4-oxopyrimidine (R04639, EC 3.5.4.16). Catalysed by GTP cyclohydrolase IA: Gch1.
(5) 7,8-Dihydroneopterin 3'-triphosphate => Dihydroneopterin phosphate. Reaction R04638.
(6) Dihydroneopterin phosphate => 7,8-Dihydroneopterin. Reaction R04621.
Alternative to steps 5-6: 7,8-Dihydroneopterin 3'-triphosphate => 7,8-Dihydroneopterin. 7,8-Dihydroneopterin 3'-triphosphate + 3 H2O <=> 7,8-Dihydroneopterin + 3 Orthophosphate (R04620, EC 3.1.3.1). Catalysed by alkaline phosphatase: 102924651.
(7) 7,8-Dihydroneopterin => 6-(Hydroxymethyl)-7,8-dihydropterin. Reaction R03504.
(8) 6-(Hydroxymethyl)-7,8-dihydropterin => 6-Hydroxymethyl-7,8-dihydropterin diphosphate. Reaction R03503.
(9) From the product of step 7: 6-(Hydroxymethyl)-7,8-dihydropterin => Dihydropteroate. Reaction R03066.
(10) From the product of step 8: 6-Hydroxymethyl-7,8-dihydropterin diphosphate => Dihydropteroate. Reaction R03067.
(11) Dihydropteroate => Dihydrofolate. ATP + Dihydropteroate + L-Glutamate <=> ADP + Orthophosphate + Dihydrofolate (R02237, EC 6.3.2.17). Catalysed by folylpolyglutamate synthase: Fpgs (102909508).
(12) Dihydrofolate <=> Tetrahydrofolate. Tetrahydrofolate + NAD+ <=> Dihydrofolate + NADH + H+ (R00936, EC 1.5.1.3). Catalysed by dihydrofolate reductase: Dhfr (102918883). Alternatively: Tetrahydrofolate + NADP+ <=> Dihydrofolate + NADPH + H+ (R00939, EC 1.5.1.3). Catalysed by dihydrofolate reductase: Dhfr.

Further reactions
6-Pyruvoyltetrahydropterin => Tetrahydrobiopterin. Tetrahydrobiopterin + 2 NADP+ <=> 6-Pyruvoyltetrahydropterin + 2 NADPH + 2 H+ (R08208, EC 1.1.1.153). Catalysed by sepiapterin reductase: Spr (102923966).
Dihydrofolate <=> Folate. Dihydrofolate + NAD+ <=> Folate + NADH + H+ (R02235, EC 1.5.1.3). Catalysed by dihydrofolate reductase: Dhfr.
Folate => Tetrahydrofolate. Tetrahydrofolate + 2 NAD+ <=> Folate + 2 NADH + 2 H+ (R00937, EC 1.5.1.3). Catalysed by dihydrofolate reductase: Dhfr.
Tetrahydrofolate <=> THF-L-glutamate. ATP + Tetrahydrofolate + L-Glutamate <=> ADP + Orthophosphate + THF-L-glutamate (R00942, EC 6.3.2.17). Catalysed by folylpolyglutamate synthase: Fpgs.
Folate => Tetrahydrofolate. Tetrahydrofolate + 2 NADP+ <=> Folate + 2 NADPH + 2 H+ (R00940, EC 1.5.1.3). Catalysed by dihydrofolate reductase: Dhfr.
Dihydrofolate <=> Folate. Dihydrofolate + NADP+ <=> Folate + NADPH + H+ (R02236, EC 1.5.1.3). Catalysed by dihydrofolate reductase: Dhfr.
6-Pyruvoyltetrahydropterin => 6-Lactoyl-5,6,7,8-tetrahydropterin. 6-Lactoyl-5,6,7,8-tetrahydropterin + NADP+ <=> 6-Pyruvoyltetrahydropterin + NADPH + H+ (R04285, EC 1.1.1.21). Catalysed by aldehyde reductase: 102913851.
6-Lactoyl-5,6,7,8-tetrahydropterin => Tetrahydrobiopterin. Tetrahydrobiopterin + NADP+ <=> 6-Lactoyl-5,6,7,8-tetrahydropterin + NADPH + H+ (R01813, EC 1.1.1.153). Catalysed by sepiapterin reductase: Spr.
Tetrahydrobiopterin => 4a-Hydroxytetrahydrobiopterin. L-Phenylalanine + Tetrahydrobiopterin + Oxygen <=> L-Tyrosine + 4a-Hydroxytetrahydrobiopterin (R07211, EC 1.14.16.1). Catalysed by phenylalanine-4-hydroxylase: Pah (102917437).
4a-Hydroxytetrahydrobiopterin => Dihydrobiopterin. 4a-Hydroxytetrahydrobiopterin <=> Dihydrobiopterin + H2O (R04734, EC 4.2.1.96). Catalysed by 4a-hydroxytetrahydrobiopterin dehydratase: Pcbd1 (102918628), 143271687.
Dihydrobiopterin <=> Tetrahydrobiopterin. Dihydrobiopterin + NADH + H+ <=> Tetrahydrobiopterin + NAD+ (R01793, EC 1.5.1.34). Catalysed by dihydropteridine reductase: Qdpr (102928429).
Tetrahydrobiopterin => 4a-Hydroxytetrahydrobiopterin. L-Tyrosine + Tetrahydrobiopterin + Oxygen <=> 3,4-Dihydroxy-L-phenylalanine + 4a-Hydroxytetrahydrobiopterin (R07212, EC 1.14.16.2). Catalysed by tyrosine 3-monooxygenase: Th (102928804).
Tetrahydrobiopterin => 4a-Hydroxytetrahydrobiopterin. L-Tryptophan + Tetrahydrobiopterin + Oxygen <=> 5-Hydroxy-L-tryptophan + 4a-Hydroxytetrahydrobiopterin (R07213, EC 1.14.16.4). Catalysed by tryptophan 5-monooxygenase: Tph2 (102927453), Tph1 (102928373).
Dihydrobiopterin <=> Tetrahydrobiopterin. Dihydrobiopterin + NADPH + H+ <=> Tetrahydrobiopterin + NADP+ (R01794, EC 1.5.1.34). Catalysed by dihydropteridine reductase: Qdpr.
7,8-Dihydrobiopterin => Tetrahydrobiopterin. Tetrahydrobiopterin + NADP+ <=> 7,8-Dihydrobiopterin + NADPH + H+ (R11765, EC 1.5.1.3). Catalysed by dihydrofolate reductase: Dhfr.
Sepiapterin => 7,8-Dihydrobiopterin. 7,8-Dihydrobiopterin + NADP+ <=> Sepiapterin + NADPH + H+ (R02975, EC 1.1.1.153). Catalysed by sepiapterin reductase: Spr.
6-Pyruvoyltetrahydropterin => 6-(1'-Hydroxy-2'-oxopropyl)-tetrahydropterin. 6-(1'-Hydroxy-2'-oxopropyl)-tetrahydropterin + NADP+ <=> 6-Pyruvoyltetrahydropterin + NADPH + H+ (R11763, EC 1.1.1.153, 1.1.1.213). Catalysed by sepiapterin reductase: Spr; aldo-keto reductase family 1 member C3: 102909418.
6-(1'-Hydroxy-2'-oxopropyl)-tetrahydropterin => Tetrahydrobiopterin. Tetrahydrobiopterin + NADP+ <=> 6-(1'-Hydroxy-2'-oxopropyl)-tetrahydropterin + NADPH + H+ (R11764, EC 1.1.1.21). Catalysed by aldehyde reductase: 102913851.
Molybdoenzyme molybdenum cofactor => Thio-molybdenum cofactor. Molybdoenzyme molybdenum cofactor + L-Cysteine + Reduced acceptor + H+ <=> Thio-molybdenum cofactor + L-Alanine + H2O + Acceptor (R11583, EC 2.8.1.9). Catalysed by molybdenum cofactor sulfurtransferase: Mocos (102908150).
THF-polyglutamate <=> THF-polyglutamate. ATP + THF-polyglutamate(n) + L-Glutamate <=> ADP + Orthophosphate + THF-polyglutamate(n+1) (R04241, EC 6.3.2.17). Catalysed by folylpolyglutamate synthase: Fpgs.
THF-polyglutamate => Tetrahydrofolate. THF-polyglutamate + (n-1) H2O <=> Tetrahydrofolate + (n-1) L-Glutamate (R04242, EC 3.4.19.9). Catalysed by gamma-glutamyl hydrolase: Ggh (102921304).

Name of this pathway: Folate biosynthesis - Peromyscus maniculatus bairdii (prairie deer mouse)
KEGG pathway pmav00790
Class: Metabolism > Metabolism of cofactors and vitamins

Modules complete in this genome
Molybdenum cofactor biosynthesis, GTP => molybdenum cofactor (M00880)
